Organism: Micromonospora costi. Proteins placed by automatic annotation (unreviewed entries).

Sub-pathway: S-adenosyl-L-methionine from L-methionine
Step 1 of 1: methionine adenosyltransferase (EC 2.5.1.6). Genes: metK (D7193_00395, A0A3B0A7H1)
  L-methionine + ATP + H2O = S-adenosyl-L-methionine + phosphate + diphosphate [RHEA:21080]

Pathway: S-adenosyl-L-methionine biosynthesis (amino-acid biosynthesis) in Micromonospora costi.
